Pathway: Caffeine metabolism - Galleria mellonella (greater wax moth)
KEGG pathway gmw00232
Organism: Galleria mellonella (greater wax moth) (Eukaryotes > Animals > Insects > Lepidoptera)
Genes are placed on KEGG's reference pathway by orthology. The organism may not use every step.
Only part of this genome's gene assignments is listed here.
Class: Metabolism > Biosynthesis of other secondary metabolites

Reactions:
* 1-Methylxanthine => 1-Methyluric acid. 1-Methylxanthine + H2O + Oxygen <=> 1-Methyluric acid + Hydrogen peroxide (R07942, EC 1.17.3.2). Catalysed by xanthine dehydrogenase/oxidase: ry (113512321), Xdh2 (113512543), 113513037, 113513039, 113513041, 113513057, 113513917, 113515714.
* 1,3,7-Trimethyluric acid => 3,6,8-Trimethylallantoin. 1,3,7-Trimethyluric acid + Oxygen + 2 H2O <=> 3,6,8-Trimethylallantoin + CO2 + Hydrogen peroxide (R07981, EC 1.7.3.3). Catalysed by urate oxidase: Uro (113516904).
* 1,7-Dimethylxanthine => 1,7-Dimethyluric acid. 1,7-Dimethylxanthine + Oxygen + H2O <=> 1,7-Dimethyluric acid + Hydrogen peroxide (R07977, EC 1.17.3.2). Catalysed by xanthine dehydrogenase/oxidase: ry, Xdh2, 113513037, 113513039, 113513041, 113513057, 113513917, 113515714.
* Theobromine => 3,7-Dimethyluric acid. Theobromine + H2O + Oxygen <=> 3,7-Dimethyluric acid + Hydrogen peroxide (R07978, EC 1.17.3.2). Catalysed by xanthine dehydrogenase/oxidase: ry, Xdh2, 113513037, 113513039, 113513041, 113513057, 113513917, 113515714.
* 7-Methylxanthine => 7-Methyluric acid. 7-Methylxanthine + Oxygen + H2O <=> 7-Methyluric acid + Hydrogen peroxide (R07979, EC 1.17.3.2). Catalysed by xanthine dehydrogenase/oxidase: ry, Xdh2, 113513037, 113513039, 113513041, 113513057, 113513917, 113515714.
